Phosphatidylcholine biosynthesis in Caenorhabditis brenneri

Class: Phospholipid metabolism. Proteins placed by automatic annotation (unreviewed entries).

Other members. Genes: CAEBREN_22828 (G0MM15), CAEBREN_01160 (G0MM19), CAEBREN_17275 (G0NL35)
